Tyrosine, Tryptophan, and Phenylalanine Metabolism in Sphingomonas pruni NBRC 15498
Subsystem of EMBL GEMs Sphingomonas pruni NBRC 15498, a genome-scale metabolic model of Sphingomonas pruni NBRC 15498. It holds 20 reactions and 20 genes.
The model file names no subsystems; reactions are grouped by the subsystem or pathway that their identifiers have in BiGG, VMH, KEGG or MetaCyc, so a group may be only a fragment of its pathway.

1. 3-deoxy-D-arabino-heptulosonate 7-phosphate synthetase, EC 2.5.1.54
   D-Erythrose 4-phosphate + H2O + Phosphoenolpyruvate -> 2-Dehydro-3-deoxy-D-arabino-heptonate 7-phosphate + Phosphate  (cytosol)
   Genes: WP_066584717.1

2. 3-dehydroquinate synthase, EC 4.2.3.4
   2-Dehydro-3-deoxy-D-arabino-heptonate 7-phosphate -> 3-Dehydroquinate + Phosphate  (cytosol)
   Genes: WP_066589858.1

3. 3-dehydroquinate dehydratase, irreversible, EC 4.2.1.10
   3-Dehydroquinate -> 3-Dehydroshikimate + H2O  (cytosol)
   Genes: WP_066590427.1

4. Shikimate dehydrogenase, EC 1.1.1.282
   3-Dehydroshikimate + H+ + NADPH <-> NADP+ + Shikimate  (cytosol)
   Genes: WP_066589422.1

5. Shikimate kinase, EC 2.7.1.71
   ATP + Shikimate -> ADP + H+ + Shikimate 5-phosphate  (cytosol)
   Genes: WP_066589857.1

6. 3-phosphoshikimate 1-carboxyvinyltransferase, EC 2.5.1.19
   Phosphoenolpyruvate + Shikimate 5-phosphate <-> 5-O-(1-Carboxyvinyl)-3-phosphoshikimate + Phosphate  (cytosol)
   Genes: WP_066585247.1

7. Chorismate synthase, EC 4.2.3.5
   5-O-(1-Carboxyvinyl)-3-phosphoshikimate -> Chorismate + Phosphate  (cytosol)
   Genes: WP_066586236.1

8. Anthranilate synthase, EC 4.1.3.27
   Chorismate + L-Glutamine -> Anthranilate + L-Glutamate + H+ + Pyruvate  (cytosol)
   Genes: WP_066584968.1 and WP_066584975.1

9. Anthranilate phosphoribosyltransferase, EC 2.4.2.18
   Anthranilate + 5-Phospho-alpha-D-ribose 1-diphosphate -> Diphosphate + N-(5-Phospho-D-ribosyl)anthranilate  (cytosol)
   Genes: WP_066584977.1

10. Phosphoribosylanthranilate isomerase (irreversible), EC 5.3.1.24
   N-(5-Phospho-D-ribosyl)anthranilate -> 1-(2-Carboxyphenylamino)-1-deoxy-D-ribulose 5-phosphate  (cytosol)
   Genes: WP_066589913.1

11. Indole-3-glycerol-phosphate synthase, EC 4.1.1.48
   1-(2-Carboxyphenylamino)-1-deoxy-D-ribulose 5-phosphate + H+ -> C'-(3-Indolyl)-glycerol 3-phosphate + CO2 + H2O  (cytosol)
   Genes: WP_066584980.1

12. Tryptophan synthase (indoleglycerol phosphate), EC 4.2.1.20
   C'-(3-Indolyl)-glycerol 3-phosphate + L-Serine -> Glyceraldehyde 3-phosphate + H2O + L-Tryptophan  (cytosol)
   Genes: WP_066589916.1 and WP_066589917.1

13. Tryptophan synthase (indoleglycerol phosphate), EC 4.2.1.20
   C'-(3-Indolyl)-glycerol 3-phosphate -> Glyceraldehyde 3-phosphate + Indole  (cytosol)
   Genes: WP_066589917.1

14. Tryptophan synthase (indole), EC 4.2.1.20
   Indole + L-Serine -> H2O + L-Tryptophan  (cytosol)
   Genes: WP_066589916.1

15. Phenylalanine transaminase, EC 2.6.1.9
   2-Oxoglutarate + L-Phenylalanine <-> L-Glutamate + Phenylpyruvate  (cytosol)
   Genes: WP_066584133.1 or WP_066584322.1 or WP_066591214.1 or WP_066591978.1

16. Tyrosine transaminase, EC 2.6.1.1, 2.6.1.5, 2.6.1.57
   2-Oxoglutarate + L-Tyrosine <-> 3-(4-Hydroxyphenyl)pyruvate + L-Glutamate  (cytosol)
   Genes: WP_066584133.1 or WP_066584322.1 or WP_066591214.1 or WP_066591978.1

17. Indolepyruvate ferredoxin oxidoreductase (phenylpyvurate)
   CoA + Phenylpyruvate + Ferredoxin (oxidized form 4:2) <-> CO2 + H+ + Phenylacetyl-CoA + Ferredoxin (reduced form 4:2)  (cytosol)

18. Chorismate mutase, EC 5.4.99.5
   Chorismate -> Prephenate  (cytosol)
   Genes: WP_066589796.1

19. Prephenate dehydrogenase, EC 1.3.1.12
   NAD+ + Prephenate -> 3-(4-Hydroxyphenyl)pyruvate + CO2 + NADH  (cytosol)
   Genes: WP_066585247.1 or WP_066589796.1

20. Prephenate dehydratase, EC 4.2.1.91
   H+ + Prephenate -> CO2 + H2O + Phenylpyruvate  (cytosol)
   Genes: WP_066586261.1

Genes: WP_066584977.1, WP_066584968.1, WP_066584975.1, WP_066589796.1, WP_066586236.1, WP_066584717.1, WP_066589858.1, WP_066590427.1, WP_066584980.1, WP_066584133.1, WP_066584322.1, WP_066591214.1, WP_066591978.1, WP_066585247.1, WP_066586261.1, WP_066589913.1, WP_066589422.1, WP_066589857.1, WP_066589916.1, WP_066589917.1